EMBL GEMs Nocardia takedensis NBRC 100417: Murein Recycling
Organism: Nocardia takedensis NBRC 100417
9 reactions and 7 genes.
The model file names no subsystems; reactions are grouped by the subsystem or pathway that their identifiers have in BiGG, VMH, KEGG or MetaCyc, so a group may be only a fragment of its pathway.

- D-Alanyl-D-alanine + H2O → 2 D-Alanine in the cytosol. D-alanine-D-alanine dipeptidase (EC 3.4.13.22), encoded by WP_051028955.1.
- H2O + Two disacharide linked murein units, tripeptide crosslinked tripeptide (A2pm->A2pm) (middle of chain) → Two linked disacharide tripeptide murein units (uncrosslinked, middle of chain) in the periplasm. Murein L,D-endopeptidase (murein3px3p) (periplasm), encoded by WP_040704004.1 or WP_040704091.1 or WP_040707624.1 or WP_085999353.1.
- Two linked disacharide tripeptide murein units (uncrosslinked, middle of chain) → 2 N-Acetyl-D-glucosamine(anhydrous)N-Acetylmuramyl-tripeptide in the periplasm. Murein lytic transglycosylase (murein3p3p) (periplasm), no gene assigned.
- N-Acetyl-D-glucosamine(anhydrous)N-Acetylmuramyl-tripeptide [periplasm] + H+ [periplasm] → N-Acetyl-D-glucosamine(anhydrous)N-Acetylmuramyl-tripeptide [cytosol] + H+ [cytosol]. GlcNAc-anhMurNAc tripeptide transport in via proton symport (periplasm), no gene assigned.
- N-Acetyl-D-glucosamine(anhydrous)N-Acetylmuramyl-tripeptide + H2O → L-alanine-D-glutamate-meso-2,6-diaminoheptanedioate + N-Acetyl-D-glucosamine(anhydrous)N-Acetylmuramic acid in the cytosol. N-Acetyl-D-glucosamine(anhydrous)N-Acetylmuramyl-tripeptide amidase, encoded by WP_051030002.1.
- L-alanine-D-glutamate-meso-2,6-diaminoheptanedioate + ATP + UDP-N-acetylmuramate → ADP + H+ + Phosphate + UDP-N-acetylmuramoyl-L-alanyl-D-gamma-glutamyl-meso-2,6-diaminopimelate in the cytosol. UDP-N-acetylmuramate:L-alanyl-gamma-D-glutamyl-meso-diaminopimelate ligase, no gene assigned.
- N-Acetyl-D-glucosamine(anhydrous)N-Acetylmuramic acid + H2O → N-Acetyl-D-glucosamine + 1,6-anhydrous-N-Acetylmuramate in the cytosol. N-Acetyl-D-glucosamine(anhydrous)N-Acetylmuramyl beta -1,4-N-acetylglucosaminidase, encoded by WP_040711181.1.
- N-Acetyl-D-glucosamine + ATP → N-Acetyl-D-glucosamine 6-phosphate + ADP + H+ in the cytosol. N-acetylglucosamine kinase (EC 2.7.1.59), no gene assigned.
- 1,6-anhydrous-N-Acetylmuramate + ATP + H2O → N-acetylmuramate 6-phosphate + ADP + H+ in the cytosol. 1,6-anhydrous-N-Acetylmuramate kinase, no gene assigned.

Genes: WP_051030002.1, WP_040711181.1, WP_051028955.1, WP_040704004.1, WP_040704091.1, WP_040707624.1, WP_085999353.1